Solute transport > carrier-mediated transport > MFS-type transporter superfamily > ATP:ADP antiporter *(NTT1/2)
Solanum tuberosum, MapMan bin assignment (Mercator4 v7, UniTato)

Identifier: 24.2.2.12
Parent bin: Solute transport > carrier-mediated transport > MFS-type transporter superfamily

Genes assigned to this bin (2):
- Soltu.DM.03G034530
- Soltu.DM.12G010800
